Pathway: DNA replication - Photobacterium atrarenae
KEGG pathway pate03030
Organism: Photobacterium atrarenae (Prokaryotes > Bacteria > other Gammaproteobacteria > Photobacterium)
Derived from the reference map by orthology, which does not show that the pathway is active here.
Only part of this genome's gene assignments is listed here.
Class: Genetic Information Processing > Replication and repair

A complex network of interacting proteins and enzymes is required for DNA replication. Generally, DNA replication follows a multistep enzymatic pathway. At the DNA replication fork, a DNA helicase (DnaB or MCM complex) precedes the DNA synthetic machinery and unwinds the duplex parental DNA in cooperation with the SSB or RPA. On the leading strand, replication occurs continuously in a 5 to 3 direction, whereas on the lagging strand, DNA replication occurs discontinuously by synthesis and joining of short Okazaki fragments. In prokaryotes, the leading strand replication apparatus consists of a DNA polymerase (pol III core), a sliding clamp (beta), and a clamp loader (gamma delta complex). The DNA primase (DnaG) is needed to form RNA primers. Normally, during replication of the lagging-strand DNA template, an RNA primer is removed either by an RNase H or by the 5 to 3 exonuclease activity of DNA pol I, and the DNA ligase joins the Okazaki fragments. In eukaryotes, three DNA polymerases (alpha, delta, and epsilon) have been identified. DNA primase forms a permanent complex with DNA polymerase alpha. PCNA and RFC function as a clamp and a clamp loader. FEN 1 and RNase H1 remove the RNA from the Okazaki fragments and DNA ligase I joins the DNA.

Genes
  ligA (NNL38_12015): (GenBank) NAD-dependent DNA ligase LigA [K01972; EC 6.5.1.2]
  NNL38_14610: replicative DNA helicase [K02314; EC 5.6.2.3]
  dnaG (NNL38_13955): (GenBank) DNA primase [K02316; EC 2.7.7.101]
  polA (NNL38_15465): (GenBank) DNA polymerase I [K02335; EC 2.7.7.7]
  dnaE (NNL38_03075): (GenBank) DNA polymerase III subunit alpha [K02337; EC 2.7.7.7]
  dnaN (NNL38_00010): (GenBank) DNA polymerase III subunit beta [K02338; EC 2.7.7.7]
  NNL38_13735: DNA polymerase III subunit chi [K02339; EC 2.7.7.7]
  holA (NNL38_03405): (GenBank) DNA polymerase III subunit delta [K02340; EC 2.7.7.7]
  holB (NNL38_10495): (GenBank) DNA polymerase III subunit delta' [K02341; EC 2.7.7.7]
  dnaQ (NNL38_03260): (GenBank) DNA polymerase III subunit epsilon [K02342; EC 2.7.7.7]
  NNL38_14950: 3'-5' exonuclease [K02342; EC 2.7.7.7]
  NNL38_16240: 3'-5' exonuclease [K02342; EC 2.7.7.7]
  NNL38_21995: 3'-5' exonuclease [K02342; EC 2.7.7.7]
  NNL38_22700: exonuclease domain-containing protein [K02342; EC 2.7.7.7]
  dnaX (NNL38_04305): (GenBank) DNA polymerase III subunit gamma\/tau [K02343; EC 2.7.7.7]
  NNL38_13035: DNA polymerase III subunit psi [K02344; EC 2.7.7.7]
  rnhA (NNL38_03255): (GenBank) ribonuclease HI [K03469; EC 3.1.26.4]
  rnhB (NNL38_03070): (GenBank) ribonuclease HII [K03470; EC 3.1.26.4]
